3-deoxy-D-manno-octulosonate biosynthesis in Helicobacter didelphidarum

Class: Carbohydrate biosynthesis. Proteins placed by automatic annotation (unreviewed entries).

Sub-pathway: 3-deoxy-D-manno-octulosonate from D-ribulose 5-phosphate
Step 2 of 3: 3-deoxy-8-phosphooctulonate synthase (EC 2.5.1.55). Genes: kdsA (CQA53_05545, A0A3D8ILV1)
  D-arabinose 5-phosphate + phosphoenolpyruvate + H2O = 3-deoxy-alpha-D-manno-2-octulosonate-8-phosphate + phosphate [RHEA:14053]
